Organism: Colwellia ponticola. Proteins placed by automatic annotation (unreviewed entries).

Sub-pathway: acetoacetate and fumarate from L-phenylalanine
Step 1 of 6: phenylalanine 4-monooxygenase (EC 1.14.16.1). Genes: FCS21_03210 (A0A8H2PNK3)
  (6R)-L-erythro-5,6,7,8-tetrahydrobiopterin + L-phenylalanine + O2 = (4aS,6R)-4a-hydroxy-L-erythro-5,6,7,8-tetrahydrobiopterin + L-tyrosine [RHEA:20273]

Pathway: L-phenylalanine degradation (amino-acid degradation) in Colwellia ponticola.
